Protein translocation > mitochondrion > outer mitochondrion membrane TOM translocation system > Tom40 component
Cyanidioschyzon merolae, MapMan bin assignment (Mercator4 X4, Ensembl Plants 39)

Identifier: 23.2.1.6
Parent bin: Protein translocation > mitochondrion > outer mitochondrion membrane TOM translocation system

Genes assigned to this bin (1):
- CYME_CMF062C (mitochondrial general import pore subunit Tom40)
